# Cellular respiration > oxidative phosphorylation > NADH dehydrogenase complex > non-core modules > alpha subcomplex > component NDUFA8

Organism: Triticum aestivum
Source: MapMan bin assignment (PLAZA 5.0)

Genes assigned to this bin (2):
- LOC123085595 (NADH dehydrogenase [ubiquinone] 1 alpha subcomplex subunit 8-B)
- LOC123097757 (NADH dehydrogenase [ubiquinone] 1 alpha subcomplex subunit 8-B)

Identifier: 2.4.1.4.1.7
Parent bin: Cellular respiration > oxidative phosphorylation > NADH dehydrogenase complex > non-core modules > alpha subcomplex
